Pentose phosphate pathway in Trichinella spiralis

Class: Carbohydrate degradation. Proteins placed by automatic annotation (unreviewed entries).

Sub-pathway: D-ribose 5-phosphate from D-ribulose 5-phosphate (non-oxidative stage)
Step 1 of 1: ribose-5-phosphate isomerase (EC 5.3.1.6). Genes: rpia-1 (T01_2529, A0A0V1BGT9), Rpia (T01_8897, A0A0V1C0G5)
  aldehydo-D-ribose 5-phosphate = D-ribulose 5-phosphate [RHEA:14657]

Sub-pathway: D-glyceraldehyde 3-phosphate and beta-D-fructose 6-phosphate from D-ribose 5-phosphate and D-xylulose 5-phosphate (non-oxidative stage)
Step 2 of 3: transaldolase (EC 2.2.1.2). Genes: TALDO1 (T01_15836, A0A0V1B5S6)
  D-sedoheptulose 7-phosphate + D-glyceraldehyde 3-phosphate = D-erythrose 4-phosphate + beta-D-fructose 6-phosphate [RHEA:17053]

Sub-pathway: D-ribulose 5-phosphate from D-glucose 6-phosphate (oxidative stage)
Step 1 of 3: glucose-6-phosphate dehydrogenase (NADP(+)) (EC 1.1.1.49); glucose-6-phosphate dehydrogenase [NAD(P)(+)] (EC 1.1.1.363). Genes: gspd-1 (T01_14693, A0A0V1B331)
  D-glucose 6-phosphate + NADP(+) = 6-phospho-D-glucono-1,5-lactone + NADPH + H(+) [RHEA:15841]
Step 3 of 3: phosphogluconate dehydrogenase (NADP(+)-dependent, decarboxylating) (EC 1.1.1.44). Genes: T25B9.9 (T01_3792, E5S7F6)
  6-phospho-D-gluconate + NADP(+) = D-ribulose 5-phosphate + CO2 + NADPH [RHEA:10116]
